Pinene, camphor and geraniol degradation - Kutzneria buriramensis
KEGG pathway kbr00907
Organism: Kutzneria buriramensis (Prokaryotes > Bacteria > Actinomycetota > Kutzneria)
Genes are placed on KEGG's reference pathway by orthology. The organism may not use every step.
Only part of this genome's gene assignments is listed here.
Class: Metabolism > Metabolism of terpenoids and polyketides

[Reactions]
  (2E)-5-Methylhexa-2,4-dienoyl-CoA => 3-Hydroxy-5-methylhex-4-enoyl-CoA. (2E)-5-Methylhexa-2,4-dienoyl-CoA + H2O <=> 3-Hydroxy-5-methylhex-4-enoyl-CoA (R08093, EC 4.2.1.17). Catalysed by enoyl-CoA hydratase: Q4V65_28750, Q4V65_32495.
  cis-2-Methyl-5-isopropylhexa-2,5-dienoyl-CoA => 3-Hydroxy-2,6-dimethyl-5-methylene-heptanoyl-CoA. cis-2-Methyl-5-isopropylhexa-2,5-dienoyl-CoA + H2O <=> 3-Hydroxy-2,6-dimethyl-5-methylene-heptanoyl-CoA (R06411, EC 4.2.1.17). Catalysed by enoyl-CoA hydratase: Q4V65_28750, Q4V65_32495.
  trans-2-Methyl-5-isopropylhexa-2,5-dienoyl-CoA => 3-Hydroxy-2,6-dimethyl-5-methylene-heptanoyl-CoA. trans-2-Methyl-5-isopropylhexa-2,5-dienoyl-CoA + H2O <=> 3-Hydroxy-2,6-dimethyl-5-methylene-heptanoyl-CoA (R06412, EC 4.2.1.17). Catalysed by enoyl-CoA hydratase: Q4V65_28750, Q4V65_32495.
